phosphatidylcholine biosynthesis II

Organism: Prunus persica
Source: PpersicaCyc enzyme list, placed on PMN pathways by enzyme name (computationally predicted pathway/genome database)

Steps:
1. S-adenosyl-L-methionine + O-phosphoethanolamine => H+ + S-adenosyl-L-homocysteine + N-methylethanolamine phosphate (EC 2.1.1.103; 2.1.1.103-RXN)
   enzyme: phosphoethanolamine N-methyltransferase, encoded by Prupe.2G239900, Prupe.5G233000, Prupe.1G040400, Prupe.8G221700, Prupe.3G294800
2. S-adenosyl-L-methionine + N-methylethanolamine phosphate => H+ + N-dimethylethanolamine phosphate + S-adenosyl-L-homocysteine (EC 2.1.1.103; RXN-5642)
   no enzyme is linked to this step in the database
3. S-adenosyl-L-methionine + N-dimethylethanolamine phosphate => H+ + phosphocholine + S-adenosyl-L-homocysteine (EC 2.1.1.103; RXN-5643)
   no enzyme is linked to this step in the database
4. H+ + phosphocholine + CTP => CDP-choline + diphosphate (EC 2.7.7.15; 2.7.7.15-RXN)
   enzyme: CTP:phosphocholine cytidylyltransferase, encoded by Prupe.4G116200, Prupe.3G185600
5. a 1,2-diacyl-sn-glycerol + CDP-choline => a phosphatidylcholine + CMP + H+ (EC 2.7.8.2; RXN-5781)
   enzyme: diacylglycerol cholinephosphotransferase, encoded by Prupe.7G262100, Prupe.8G087200, Prupe.3G087400, Prupe.3G087500

Genes (11): Prupe.2G239900, Prupe.5G233000, Prupe.1G040400, Prupe.8G221700, Prupe.3G294800, Prupe.4G116200, Prupe.3G185600, Prupe.7G262100, Prupe.8G087200, Prupe.3G087400, Prupe.3G087500

Identifier: PWY4FS-2
Pathway class: Phosphatidylcholine Biosynthesis
Evidence in the reference record: experimental
References: PMID 11115895, 16666464, 16666397, 7998981

Summary (from the reference record of this pathway):
Phosphatidylcholine is one of the major constituents of membrane phospholipids (see superpathway of phospholipid biosynthesis II (plants)). The phosphatidylcholine biosynthetic pathways vary among different organisms. There are at least four alternative routes have been reported in plants. Two additional routes were reported in animals[PMID 438165] and bacteria[PMID 10858449]. 1) The Kennedy pathway (phosphatidylcholine biosynthesis I) depends on choline kinase and on the availability of choline. 2) The second pathway (depicted here) depends on three consecutive N-methylation steps that are carried out on phospho-bases, phosphoethanolamine, phospho-N-methylethanolamine, and phospho-N-dimethylethanolamine. 3) The third pathway (phosphatidylcholine biosynthesis III) depends on an initial N-methylation with phospho-base phosphoethanolamine, and followed by two downstream N-methylations on phosphatidyl-bases, phosphatidyl-N-methylethanolamine and phosphatidyl-N-dimethylethanolamine. In plants, phosphatidyl-N-methylethanolamine is believed to be derived from CDP-methylethanolamine, whereas in animals, it is a direct methylation product from phosphatidylethanolamine[PMID 438165]. 4) The forth pathway (phosphatidylcholine biosynthesis IV) depends on two N-methylations with phospho-base phosphoethanolamine and phospho-N-methylethanolamine, followed by a downstream N-methylation on phosphatidyl-base phosphatidyl-N-dimethylethanolamine. Radio tracer experiments with crude cell extracts suggested such a pathway in Lemna and carrot[PMID 16666464], but not in soybean. An Arabidopsis gene (AtNMT1) was isolated through functional complementation of a yeast mutant deficient in phosphatidylcholine. Assay of the AtNMT1 recombinant enzyme indicated that it catalyzes three sequential methylations of phosphoethanolamine to form phosphocholine[PMID 11115895].
